Organism: Rosa chinensis. Proteins placed by automatic annotation (unreviewed entries).

Sub-pathway: L-threonine from L-aspartate
Step 1 of 5: aspartate kinase (EC 2.7.2.4). Genes: RchiOBHm_Chr4g0429031 (A0A2P6R023), RchiOBHm_Chr2g0176441 (A0A2P6S6T0)
  L-aspartate + ATP = 4-phospho-L-aspartate + ADP [RHEA:23776]
Step 1 of 5: aspartate kinase (EC 2.7.2.4); homoserine dehydrogenase (EC 1.1.1.3). Genes: RchiOBHm_Chr6g0251231 (A0A2P6PKR3)
  L-aspartate + ATP = 4-phospho-L-aspartate + ADP [RHEA:23776]
  L-homoserine + NADP(+) = L-aspartate 4-semialdehyde + NADPH + H(+) [RHEA:15761]
Step 2 of 5: aspartate-semialdehyde dehydrogenase (EC 1.2.1.11). Genes: RchiOBHm_Chr4g0442761 (A0A2P6R3N8)
  L-aspartate 4-semialdehyde + phosphate + NADP(+) = 4-phospho-L-aspartate + NADPH + H(+) [RHEA:24284]
Step 3 of 5: homoserine dehydrogenase (EC 1.1.1.3). Genes: RchiOBHm_Chr5g0049661 (A0A2P6QEY4)
  L-homoserine + NADP(+) = L-aspartate 4-semialdehyde + NADPH + H(+) [RHEA:15761]
Step 4 of 5: homoserine kinase (EC 2.7.1.39). Genes: RchiOBHm_Chr6g0280961 (A0A2P6PTD7)
  L-homoserine + ATP = O-phospho-L-homoserine + ADP + H(+) [RHEA:13985]
Step 5 of 5: threonine synthase (EC 4.2.3.1). Genes: RchiOBHm_Chr2g0094161 (A0A2P6RKG3), RchiOBHm_Chr2g0144621 (A0A2P6RYG1)
  O-phospho-L-homoserine + H2O = L-threonine + phosphate [RHEA:10840]

Pathway: L-threonine biosynthesis (amino-acid biosynthesis) in Rosa chinensis.
